# Atrazine degradation - Lachancea thermotolerans
KEGG pathway lth00791
Organism: Lachancea thermotolerans (Eukaryotes > Fungi > Ascomycetes > Saccharomycetes)
The steps and any description are KEGG's general ones. This genome's genes are matched to them by orthology.
Class: Metabolism > Xenobiotics biodegradation and metabolism

Reactions
* Urea => Urea-1-carboxylate. ATP + Urea + HCO3- <=> ADP + Orthophosphate + Urea-1-carboxylate (R00774, EC 6.3.4.6). Catalysed by urea carboxylase / allophanate hydrolase: KLTH0E12078g.
* Urea-1-carboxylate => CO2. Urea-1-carboxylate + H2O <=> 2 CO2 + 2 Ammonia (R00005, EC 3.5.1.54). Catalysed by urea carboxylase / allophanate hydrolase: KLTH0E12078g.
